Subunit: CEP290
Organism: Homo sapiens

Predicted complexes listed under this subunit:
1. CEP290, CCDC61 [hu.MAP3]
2. CEP290, IQCB1, CCDC61 [hu.MAP3]